molybdopterin biosynthesis in Schizocladia ischiensis
Subsystem of phaeogem Schizocladia ischiensis, a genome-scale metabolic model of Schizocladia ischiensis. It holds 6 reactions and 13 genes.

- GTP + a reduced two electron carrier + S-adenosyl-L-methionine -> (8S)-3',8-cyclo-7,8-dihydroguanosine 5'-triphosphate + L-methionine + 5'-deoxyadenosine + an oxidized electron carrier + H+ in the cytosol. GTP 8,9-lyase (cyclic pyranopterin monophosphate-forming), encoded by (S_ischiensis_contig3_9389_1) or (S_ischiensis_contig8_19331_1).
- (8S)-3',8-cyclo-7,8-dihydroguanosine 5'-triphosphate -> cyclic pyranopterin phosphate + diphosphate in the cytosol. RXN-17809, encoded by (S_ischiensis_contig8_19331_1) or (S_ischiensis_contig3_9389_1).
- 2 a thiocarboxylated + H2O + cyclic pyranopterin phosphate -> molybdopterin + 2 a small subunit of molybdopterin synthase + 4 H+ in the cytosol. MPT synthase, encoded by S_ischiensis_contig7_18037_1.
- a small subunit of molybdopterin synthase + ATP + H+ -> a carboxy-adenylated + diphosphate in the cytosol. ATP:molybdopterin-synthase adenylyltransferase, encoded by (S_ischiensis_contig16_4079_1) or (S_ischiensis_contig65_17402_1) or (S_ischiensis_contig10_1257_1).
- a carboxy-adenylated + a [molybdopterin synthase sulfurtransferase]-S-sulfanyl-L-cysteine + a reduced two electron carrier -> a thiocarboxylated + a [molybdopterin synthase sulfurtransferase]-L-cysteine + AMP + an oxidized electron carrier + H+ in the cytosol. Cnx5 (gene name), encoded by (S_ischiensis_contig65_17402_1) or (S_ischiensis_contig16_4079_1).
- L-cysteine + a [molybdopterin synthase sulfurtransferase]-L-cysteine -> L-alanine + a [molybdopterin synthase sulfurtransferase]-S-sulfanyl-L-cysteine in the cytosol. IscS, encoded by (S_ischiensis_contig24_7376_1) or (S_ischiensis_contig68_17788_1) or (S_ischiensis_contig10_1472_1) or (S_ischiensis_contig10_1473_1) or (S_ischiensis_contig10_1473_1 and S_ischiensis_contig10_1472_1) or (S_ischiensis_contig76_18931_1) or (S_ischiensis_contig15_3674_1 and S_ischiensis_contig15_3672_1).